EMBL GEMs Actinomyces radicidentis CCUG 36733: Membrane Lipid Metabolism
Organism: Actinomyces radicidentis CCUG 36733
10 reactions and 2 genes.
The model file names no subsystems; reactions are grouped by the subsystem or pathway that their identifiers have in BiGG, VMH, KEGG or MetaCyc, so a group may be only a fragment of its pathway.

reaction | equation | compartment | EC | gene rule | PMID
ACACT5r: Acetyl-CoA C-acyltransferase (decanoyl-CoA) (r) | 3-Oxododecanoyl-CoA + CoA → Acetyl-CoA + Decanoyl-CoA (n-C10:0CoA) | cytosol | 2.3.1.9 | WP_084355474.1 | -
ACACT1r: Acetyl-CoA C-acetyltransferase | 2 Acetyl-CoA ⇌ Acetoacetyl-CoA + CoA | cytosol | 2.3.1.9 | WP_084355474.1 | -
ACACT2r: Acetyl-CoA C-acyltransferase (butanoyl-CoA) (r) | Acetyl-CoA + Butanoyl-CoA ⇌ 3-Oxohexanoyl-CoA + CoA | cytosol | 2.3.1.9 | WP_084355474.1 | -
ACACT3r: Acetyl-CoA C-acyltransferase (hexanoyl-CoA) (r) | Acetyl-CoA + Hexanoyl-CoA (n-C6:0CoA) ⇌ 3-Oxooctanoyl-CoA + CoA | cytosol | 2.3.1.9 | WP_084355474.1 | -
ACACT4r: Acetyl-CoA C-acyltransferase (octanoyl-CoA) (r) | Acetyl-CoA + Octanoyl-CoA (n-C8:0CoA) ⇌ 3-Oxodecanoyl-CoA + CoA | cytosol | 2.3.1.9 | WP_084355474.1 | -
ACACT6r: Acetyl-CoA C-acyltransferase (dodecanoyl-CoA) (r) | Acetyl-CoA + Dodecanoyl-CoA (n-C12:0CoA) ⇌ 3-Oxotetradecanoyl-CoA + CoA | cytosol | 2.3.1.9 | WP_084355474.1 | -
ACACT7r: Acetyl-CoA C-acyltransferase (tetradecanoyl-CoA) (r) | Acetyl-CoA + Tetradecanoyl-CoA (n-C14:0CoA) ⇌ 3-Oxohexadecanoyl-CoA + CoA | cytosol | 2.3.1.9 | WP_084355474.1 | -
ACACT8r: Acetyl-CoA acyltransferase (hexadecanoyl-CoA), (r) | 3-Oxooctadecanoyl-CoA + CoA ⇌ Acetyl-CoA + Palmitoyl-CoA (n-C16:0CoA) | cytosol | - | WP_084355474.1 | -
ACCOAC: Acetyl-CoA carboxylase | Acetyl-CoA + ATP + Bicarbonate → ADP + H+ + Malonyl-CoA + Phosphate | cytosol | 6.4.1.2 | - | -
MCOATA: Malonyl-CoA-ACP transacylase | Acyl carrier protein + Malonyl-CoA ⇌ CoA + Malonyl-[acyl-carrier protein] | cytosol | 2.3.1.86 | WP_067942867.1 | -

Genes: WP_084355474.1, WP_067942867.1